A KEGG organism pathway
Organism: Bacillus mycoides WSBC 10204 (Prokaryotes > Bacteria > Bacilli > Bacillus)
Derived from the reference map by orthology, which does not show that the pathway is active here.

[Reaction sequence 1]
1. Nitrate <=> Nitrite. Nitrite + Acceptor + H2O <=> Nitrate + Reduced acceptor (R00798, EC 1.7.99.-). Catalysed by nitrate reductase / nitrite oxidoreductase, alpha subunit: narG (bwei_2905); nitrate reductase / nitrite oxidoreductase, beta subunit: narH (bwei_2904); nitrate reductase gamma subunit: narI (bwei_2902).
2. Nitrite => Ammonia. Ammonia + 2 H2O + 6 Oxidized ferredoxin <=> Nitrite + 6 Reduced ferredoxin + 6 H+ (R00790, EC 1.7.7.1). Catalysed by ferredoxin-nitrite reductase: nirA (bwei_3573). Alternatively: Ammonia + 3 NAD+ + 2 H2O <=> Nitrite + 3 NADH + 3 H+ (R00787, EC 1.7.1.4). Catalysed by nitrite reductase [NAD(P)H] small subunit: nirD (bwei_2887); nitrite reductase [NAD(P)H] large subunit: nirB (bwei_2886). Alternatively: Ammonia + 3 NADP+ + 2 H2O <=> Nitrite + 3 NADPH + 3 H+ (R00789, EC 1.7.1.4). Catalysed by nitrite reductase [NAD(P)H] small subunit: nirD; nitrite reductase [NAD(P)H] large subunit: nirB.

[Further reactions]
  Nitrate => Nitrite. Nitrate + Hydroquinone <=> Nitrite + Quinone + H2O (R09497, EC 1.7.5.1). Catalysed by nitrate reductase / nitrite oxidoreductase, alpha subunit: narG; nitrate reductase / nitrite oxidoreductase, beta subunit: narH; nitrate reductase gamma subunit: narI.
  Carbamoyl phosphate => Carbamate. ATP + Carbamate <=> ADP + Carbamoyl phosphate (R01395, EC 2.7.2.2). Catalysed by carbamate kinase: arcC (bwei_5192).
  Ammonia => L-Glutamine. ATP + L-Glutamate + Ammonia <=> ADP + Orthophosphate + L-Glutamine (R00253, EC 6.3.1.2). Catalysed by glutamine synthetase: glnA (bwei_1263).
  L-Glutamate <=> Ammonia. L-Glutamate + NAD+ + H2O <=> 2-Oxoglutarate + Ammonia + NADH + H+ (R00243, EC 1.4.1.2). Catalysed by glutamate dehydrogenase: gudB2 (bwei_3503), gudB1 (bwei_3650).
  L-Glutamate <=> Ammonia. L-Glutamate + NADP+ + H2O <=> 2-Oxoglutarate + Ammonia + NADPH + H+ (R00248, EC 1.4.1.13). Catalysed by glutamate synthase (NADPH) large chain: gltA (bwei_5292).
  L-Glutamine => L-Glutamate. 2 L-Glutamate + NADP+ <=> L-Glutamine + 2-Oxoglutarate + NADPH + H+ (R00114, EC 1.4.1.13). Catalysed by glutamate synthase (NADPH) large chain: gltA.
  CO2 => HCO3-. HCO3- + H+ <=> CO2 + H2O (R10092, EC 4.2.1.1). Catalysed by carbonic anhydrase: bwei_0089, ytiB (bwei_4679); carbonic anhydrase: bwei_0132.
  HCO3- + Cyanate => Carbamate. Cyanate + H+ + HCO3- <=> CO2 + Carbamate (R03546, EC 4.2.1.104). Catalysed by cyanate lyase: cynS (bwei_4678).
  Hydroxylamine => Ammonia. Ammonia + NAD+ + H2O <=> Hydroxylamine + NADH + H+ (R00143, EC 1.7.99.1). Catalysed by hydroxylamine reductase: hcp (bwei_1497).
  2-Nitropropane => Nitrite. Ethylnitronate + Oxygen + Reduced FMN <=> Acetaldehyde + Nitrite + FMN + H2O (R00025, EC 1.13.12.16). Catalysed by nitronate monooxygenase: fabK (bwei_3631), fabK2 (bwei_5411).

[Other genes on the map]
  narT (bwei_2895): nitrate transporter narT [K02575]

The pathway described above: Nitrogen metabolism - Bacillus mycoides WSBC 10204
KEGG pathway bww00910
Class: Metabolism > Energy metabolism
